Organism: Cyanidioschyzon merolae
Source: MapMan bin assignment (Mercator4 X4, Ensembl Plants 39)

Genes assigned to this bin (1):
- CYME_CML243C (IMP dehydrogenase)

MapMan bin: Nucleotide metabolism > purines > salvage pathway > IMP dehydrogenase
Identifier: 6.1.4.5
Parent bin: Nucleotide metabolism > purines > salvage pathway
